A KEGG organism pathway
Organism: Ectopseudomonas toyotomiensis (Prokaryotes > Bacteria > other Gammaproteobacteria > Ectopseudomonas)
Derived from the reference map by orthology, which does not show that the pathway is active here.

## Reaction sequence 1 (genes listed for only part of it)
(1) Acetyl-CoA + Oxaloacetate <=> Citrate. Citrate + CoA <=> Acetyl-CoA + H2O + Oxaloacetate (R00351, EC 2.3.3.1, 2.3.3.5). Catalysed by citrate synthase: gltA (JWV26_23070), JWV26_24110; 2-methylcitrate synthase: prpC (JWV26_22715).
(2) Citrate <=> cis-Aconitate. Citrate <=> cis-Aconitate + H2O (R01325, EC 4.2.1.3). Catalysed by aconitate hydratase 2 / 2-methylisocitrate dehydratase: acnB (JWV26_21120); aconitate hydratase A / 2-methylisocitrate dehydratase: acnA (JWV26_00505).
(3) cis-Aconitate <=> Isocitrate. Isocitrate <=> cis-Aconitate + H2O (R01900, EC 4.2.1.3). Catalysed by aconitate hydratase 2 / 2-methylisocitrate dehydratase: acnB; aconitate hydratase A / 2-methylisocitrate dehydratase: acnA.
(4) Isocitrate => Glyoxylate. Isocitrate <=> Succinate + Glyoxylate (R00479, EC 4.1.3.1). Catalysed by isocitrate/methylisocitrate lyase: JWV26_21575.
(5) Acetyl-CoA + Glyoxylate <=> (S)-Malate. (S)-Malate + CoA <=> Acetyl-CoA + H2O + Glyoxylate (R00472, EC 2.3.3.9). Catalysed by malate synthase: JWV26_07530, JWV26_11210.
(6) (S)-Malate <=> Oxaloacetate. Reaction R00342. No gene is listed for this step.

## Further reactions
- Acetyl-CoA => Acetoacetyl-CoA. 2 Acetyl-CoA <=> CoA + Acetoacetyl-CoA (R00238, EC 2.3.1.9). Catalysed by acetyl-CoA C-acetyltransferase: JWV26_05335, JWV26_06150, JWV26_14635, JWV26_16430, JWV26_21050, JWV26_23410.
- (R)-3-Hydroxybutanoyl-CoA => Crotonoyl-CoA. (R)-3-Hydroxybutanoyl-CoA <=> Crotonoyl-CoA + H2O (R03027, EC 4.2.1.55). Catalysed by 3-hydroxybutyryl-CoA dehydratase: JWV26_18130.
- 2-Phosphoglycolate => Glycolate. 2-Phosphoglycolate + H2O <=> Glycolate + Orthophosphate (R01334, EC 3.1.3.18). Catalysed by phosphoglycolate phosphatase: JWV26_07065, JWV26_09305, JWV26_18765.
- Glycolate + Oxygen <=> Glyoxylate + Hydrogen peroxide (R00475, EC 1.1.3.15). Catalysed by glycolate dehydrogenase FAD-linked subunit: glcD (JWV26_11230); glycolate dehydrogenase FAD-binding subunit: glcE (JWV26_11225); glycolate dehydrogenase iron-sulfur subunit: glcF (JWV26_11220).
- Hydrogen peroxide => Oxygen. 2 Hydrogen peroxide <=> Oxygen + 2 H2O (R00009, EC 1.11.1.6). Catalysed by catalase: JWV26_04640, katE (JWV26_22270).
- Glyoxylate + L-Glutamate => 2-Oxoglutarate + Glycine. Glycine + 2-Oxoglutarate <=> Glyoxylate + L-Glutamate (R00372, EC 2.6.1.-). Catalysed by 2-aminoadipate transaminase: JWV26_20655.
- Glyoxylate => Glycine. L-Alanine + Glyoxylate <=> Pyruvate + Glycine (R00369, EC 2.6.1.-). Catalysed by 2-aminoadipate transaminase: JWV26_20655.
- Glycine => L-Serine. 5,10-Methylenetetrahydrofolate + Glycine + H2O <=> Tetrahydrofolate + L-Serine (R00945, EC 2.1.2.1). Catalysed by glycine hydroxymethyltransferase: JWV26_07695, JWV26_14730, JWV26_17310.
- Hydroxypyruvate => D-Glycerate. D-Glycerate + NAD+ <=> Hydroxypyruvate + NADH + H+ (R01388, EC 1.1.1.29). Catalysed by glycerate dehydrogenase: JWV26_05345.
- Glycine => Ammonia. Glycine + Tetrahydrofolate + NAD+ <=> 5,10-Methylenetetrahydrofolate + Ammonia + CO2 + NADH + H+ (R01221, EC 1.4.1.27). Catalysed by glycine cleavage system P protein (glycine dehydrogenase): gcvP (JWV26_17315); glycine cleavage system P protein (glycine dehydrogenase) subunit 2: gcvPB (JWV26_23850); dihydrolipoyl dehydrogenase: lpdA (JWV26_16240), lpdA (JWV26_23035); glycine cleavage system T protein (aminomethyltransferase): gcvT (JWV26_12390), gcvT (JWV26_17305); glycine cleavage system H protein: gcvH (JWV26_12395), gcvH (JWV26_17320).
- Glyoxylate => 2-Hydroxy-3-oxopropanoate. 2 Glyoxylate <=> 2-Hydroxy-3-oxopropanoate + CO2 (R00013, EC 4.1.1.47). Catalysed by tartronate-semialdehyde synthase: gcl (JWV26_00765).
- Glycolate => Glyoxylate. Glycolate + Acceptor <=> Glyoxylate + Reduced acceptor (R00476, EC 1.1.99.14). Catalysed by glycolate dehydrogenase FAD-linked subunit: glcD; glycolate dehydrogenase FAD-binding subunit: glcE; glycolate dehydrogenase iron-sulfur subunit: glcF.
- Glycolate <=> Glyoxylate. Glycolate + NAD+ <=> Glyoxylate + NADH + H+ (R00717, EC 1.1.1.29). Catalysed by glycerate dehydrogenase: JWV26_05345.
- L-Glutamate => L-Glutamine. ATP + L-Glutamate + Ammonia <=> ADP + Orthophosphate + L-Glutamine (R00253, EC 6.3.1.2). Catalysed by glutamine synthetase: JWV26_01235, glnA (JWV26_07730), JWV26_08830, JWV26_09575, JWV26_12445, JWV26_12450, JWV26_14220, JWV26_20850.
- Hydroxypyruvate <=> 2-Hydroxy-3-oxopropanoate (R01394, EC 5.3.1.22). Catalysed by hydroxypyruvate isomerase: hyi (JWV26_00770), JWV26_03050.
- D-Glycerate <=> 2-Hydroxy-3-oxopropanoate. D-Glycerate + NAD+ <=> 2-Hydroxy-3-oxopropanoate + NADH + H+ (R01745, EC 1.1.1.60). Catalysed by 2-hydroxy-3-oxopropionate reductase: JWV26_00775.
- D-Glycerate <=> 2-Hydroxy-3-oxopropanoate. D-Glycerate + NADP+ <=> 2-Hydroxy-3-oxopropanoate + NADPH + H+ (R01747, EC 1.1.1.60). Catalysed by 2-hydroxy-3-oxopropionate reductase: JWV26_00775.
- D-Glycerate => 2-Phospho-D-glycerate. D-Glycerate + ATP <=> 2-Phospho-D-glycerate + ADP (R08572, EC 2.7.1.165). Catalysed by glycerate 2-kinase: JWV26_17845; glycerate 2-kinase: JWV26_00780.
- Acetate => Acetyl-CoA. ATP + Acetate + CoA <=> AMP + Diphosphate + Acetyl-CoA (R00235, EC 6.2.1.1). Catalysed by acetyl-CoA synthetase: acs (JWV26_02605), acs (JWV26_05020).
- 4-Hydroxy-2-oxoglutarate <=> Pyruvate + Glyoxylate (R00470, EC 4.1.3.42). Catalysed by 2-dehydro-3-deoxyphosphogluconate aldolase / (4S)-4-hydroxy-2-oxoglutarate aldolase: JWV26_02730.
- N-Formylderivatives => Formate. Formamide + H2O <=> Formate + Ammonia (R00524, EC 3.5.1.49). Catalysed by formamidase: JWV26_14960.
- N-Formylderivatives => Formate. 10-Formyltetrahydrofolate + H2O <=> Formate + Tetrahydrofolate (R00944, EC 3.5.1.10). Catalysed by formyltetrahydrofolate deformylase: purU (JWV26_03660), purU (JWV26_07670).

Name of this pathway: Glyoxylate and dicarboxylate metabolism - Ectopseudomonas toyotomiensis
KEGG pathway pty00630
Class: Metabolism > Carbohydrate metabolism

## Modules complete in this genome
- Glycine cleavage system (M00621)
